Glycerolipid metabolism in Oncorhynchus tshawytscha (part 2 of 3)

Class: Lipid metabolism. Proteins placed by automatic annotation (unreviewed entries).

Member: diacylglycerol kinase (ATP) (EC 2.7.1.107); alkylglycerol kinase (EC 2.7.1.93). Genes: LOC112264172 (A0A8C8JR06)
  a 1,2-diacyl-sn-glycerol + ATP = a 1,2-diacyl-sn-glycero-3-phosphate + ADP + H(+) [RHEA:10272]
  1,2-di-(9Z-octadecenoyl)-sn-glycerol + ATP = 1,2-di-(9Z-octadecenoyl)-sn-glycero-3-phosphate + ADP + H(+) [RHEA:40327]
  1-octadecanoyl-2-(5Z,8Z,11Z,14Z-eicosatetraenoyl)-sn-glycerol + ATP = 1-octadecanoyl-2-(5Z,8Z,11Z,14Z-eicosatetraenoyl)-sn-glycero-3-phosphate + ADP + H(+) [RHEA:40323]
  1,2-didecanoyl-sn-glycerol + ATP = 1,2-didecanoyl-sn-glycero-3-phosphate + ADP + H(+) [RHEA:43428]
  1-O-alkyl-2-acyl-sn-glycerol + ATP = 1-O-alkyl-2-acyl-sn-glycero-3-phosphate + ADP + H(+) [RHEA:44072]
  a 1-O-alkyl-sn-glycerol + ATP = a 1-O-alkyl-sn-glycero-3-phosphate + ADP + H(+) [RHEA:16937]
  1-O-hexadecyl-2-acetyl-sn-glycerol + ATP = 1-O-hexadecyl-2-acetyl-sn-glycero-3-phosphate + ADP + H(+) [RHEA:41676]
  1-O-hexadecyl-sn-glycerol + ATP = 1-O-hexadecyl-sn-glycero-3-phosphate + ADP + H(+) [RHEA:41672]
  1-O-hexadecyl-2-(5Z,8Z,11Z,14Z-eicosatetraenoyl)-sn-glycerol + ATP = 1-O-hexadecyl-2-(5Z,8Z,11Z,14Z-eicosatetraenoyl)-sn-glycero-3-phosphate + ADP + H(+) [RHEA:40403]
  1-hexadecanoyl-2-(9Z-octadecenoyl)-sn-glycerol + ATP = 1-hexadecanoyl-2-(9Z-octadecenoyl)-sn-glycero-3-phosphate + ADP + H(+) [RHEA:43416]
  1-O-hexadecyl-2-(9Z-octadecenoyl)-sn-glycerol + ATP = 1-O-hexadecyl-2-(9Z-octadecenoyl)-sn-glycero-3-phosphate + ADP + H(+) [RHEA:40407]
  1-hexadecanoyl-2-(5Z,8Z,11Z,14Z-eicosatetraenoyl)-sn-glycerol + ATP = 1-hexadecanoyl-2-(5Z,8Z,11Z,14Z-eicosatetraenoyl)-sn-glycero-3-phosphate + ADP + H(+) [RHEA:40335]
  1,2-di-(5Z,8Z,11Z,14Z)-eicosatetraenoyl-sn-glycerol + ATP = 1,2-di-(5Z,8Z,11Z,14Z)-eicosatetraenoyl-sn-glycero-3-phosphate + ADP + H(+) [RHEA:40351]
  1-eicosanoyl-2-(5Z,8Z,11Z,14Z)-eicosatetraenoyl-sn-glycerol + ATP = 1-eicosanoyl-2-(5Z,8Z,11Z,14Z)-eicosatetraenoyl-sn-glycero-3-phosphate + ADP + H(+) [RHEA:40331]
  1-octadecanoyl-2-(9Z-octadecenoyl)-sn-glycerol + ATP = 1-octadecanoyl-2-(9Z-octadecenoyl)-sn-glycero-3-phosphate + ADP + H(+) [RHEA:43424]
  1-(9Z-octadecenoyl)-2-hexadecanoyl-sn-glycerol + ATP = 1-(9Z)-octadecenoyl-2-hexadecanoyl-sn-glycero-3-phosphate + ADP + H(+) [RHEA:43420]
  1,2-ditetradecanoyl-sn-glycerol + ATP = 1,2-ditetradecanoyl-sn-glycero-3-phosphate + ADP + H(+) [RHEA:43444]
  1-octadecanoyl-2-(4Z,7Z,10Z,13Z,16Z,19Z-docosahexaenoyl)-sn-glycerol + ATP = 1-octadecanoyl-2-(4Z,7Z,10Z,13Z,16Z,19Z-docosahexaenoyl)-sn-glycero-3-phosphate + ADP + H(+) [RHEA:40359]
Member: diacylglycerol kinase (ATP) (EC 2.7.1.107); alkylglycerol kinase (EC 2.7.1.93). Genes: LOC112216243 (A0A8C8GGU8)
  a 1,2-diacyl-sn-glycerol + ATP = a 1,2-diacyl-sn-glycero-3-phosphate + ADP + H(+) [RHEA:10272]
  1,2-di-(9Z-octadecenoyl)-sn-glycerol + ATP = 1,2-di-(9Z-octadecenoyl)-sn-glycero-3-phosphate + ADP + H(+) [RHEA:40327]
  1-octadecanoyl-2-(5Z,8Z,11Z,14Z-eicosatetraenoyl)-sn-glycerol + ATP = 1-octadecanoyl-2-(5Z,8Z,11Z,14Z-eicosatetraenoyl)-sn-glycero-3-phosphate + ADP + H(+) [RHEA:40323]
  1,2-didecanoyl-sn-glycerol + ATP = 1,2-didecanoyl-sn-glycero-3-phosphate + ADP + H(+) [RHEA:43428]
  1-O-alkyl-2-acyl-sn-glycerol + ATP = 1-O-alkyl-2-acyl-sn-glycero-3-phosphate + ADP + H(+) [RHEA:44072]
  a 1-O-alkyl-sn-glycerol + ATP = a 1-O-alkyl-sn-glycero-3-phosphate + ADP + H(+) [RHEA:16937]
  1-O-hexadecyl-2-acetyl-sn-glycerol + ATP = 1-O-hexadecyl-2-acetyl-sn-glycero-3-phosphate + ADP + H(+) [RHEA:41676]
  1-O-hexadecyl-sn-glycerol + ATP = 1-O-hexadecyl-sn-glycero-3-phosphate + ADP + H(+) [RHEA:41672]
  1-O-hexadecyl-2-(5Z,8Z,11Z,14Z-eicosatetraenoyl)-sn-glycerol + ATP = 1-O-hexadecyl-2-(5Z,8Z,11Z,14Z-eicosatetraenoyl)-sn-glycero-3-phosphate + ADP + H(+) [RHEA:40403]
  1-hexadecanoyl-2-(9Z-octadecenoyl)-sn-glycerol + ATP = 1-hexadecanoyl-2-(9Z-octadecenoyl)-sn-glycero-3-phosphate + ADP + H(+) [RHEA:43416]
  1-O-hexadecyl-2-(9Z-octadecenoyl)-sn-glycerol + ATP = 1-O-hexadecyl-2-(9Z-octadecenoyl)-sn-glycero-3-phosphate + ADP + H(+) [RHEA:40407]
  1,2-dihexadecanoyl-sn-glycerol + ATP = 1,2-dihexadecanoyl-sn-glycero-3-phosphate + ADP + H(+) [RHEA:63324]
  2-(9Z-octadecenoyl)-glycerol + ATP = 2-(9Z-octadecenoyl)-sn-glycero-3-phosphate + ADP + H(+) [RHEA:63328]
Member: diacylglycerol kinase (ATP) (EC 2.7.1.107); alkylglycerol kinase (EC 2.7.1.93). Genes: LOC112221848 (A0A8C8GIX1)
  a 1,2-diacyl-sn-glycerol + ATP = a 1,2-diacyl-sn-glycero-3-phosphate + ADP + H(+) [RHEA:10272]
  1,2-di-(9Z-octadecenoyl)-sn-glycerol + ATP = 1,2-di-(9Z-octadecenoyl)-sn-glycero-3-phosphate + ADP + H(+) [RHEA:40327]
  1-octadecanoyl-2-(5Z,8Z,11Z,14Z-eicosatetraenoyl)-sn-glycerol + ATP = 1-octadecanoyl-2-(5Z,8Z,11Z,14Z-eicosatetraenoyl)-sn-glycero-3-phosphate + ADP + H(+) [RHEA:40323]
  1,2-didecanoyl-sn-glycerol + ATP = 1,2-didecanoyl-sn-glycero-3-phosphate + ADP + H(+) [RHEA:43428]
  1-O-alkyl-2-acyl-sn-glycerol + ATP = 1-O-alkyl-2-acyl-sn-glycero-3-phosphate + ADP + H(+) [RHEA:44072]
  1-O-hexadecyl-2-acetyl-sn-glycerol + ATP = 1-O-hexadecyl-2-acetyl-sn-glycero-3-phosphate + ADP + H(+) [RHEA:41676]
  a 1-O-alkyl-sn-glycerol + ATP = a 1-O-alkyl-sn-glycero-3-phosphate + ADP + H(+) [RHEA:16937]
  1-O-hexadecyl-sn-glycerol + ATP = 1-O-hexadecyl-sn-glycero-3-phosphate + ADP + H(+) [RHEA:41672]
  1-O-hexadecyl-2-(5Z,8Z,11Z,14Z-eicosatetraenoyl)-sn-glycerol + ATP = 1-O-hexadecyl-2-(5Z,8Z,11Z,14Z-eicosatetraenoyl)-sn-glycero-3-phosphate + ADP + H(+) [RHEA:40403]
  1-hexadecanoyl-2-(9Z-octadecenoyl)-sn-glycerol + ATP = 1-hexadecanoyl-2-(9Z-octadecenoyl)-sn-glycero-3-phosphate + ADP + H(+) [RHEA:43416]
  1-O-hexadecyl-2-(9Z-octadecenoyl)-sn-glycerol + ATP = 1-O-hexadecyl-2-(9Z-octadecenoyl)-sn-glycero-3-phosphate + ADP + H(+) [RHEA:40407]
  1,2-dihexadecanoyl-sn-glycerol + ATP = 1,2-dihexadecanoyl-sn-glycero-3-phosphate + ADP + H(+) [RHEA:63324]
  2-(9Z-octadecenoyl)-glycerol + ATP = 2-(9Z-octadecenoyl)-sn-glycero-3-phosphate + ADP + H(+) [RHEA:63328]
Member: diacylglycerol kinase (ATP) (EC 2.7.1.107). Genes: DGKE (A0A8C8J792)
  a 1,2-diacyl-sn-glycerol + ATP = a 1,2-diacyl-sn-glycero-3-phosphate + ADP + H(+) [RHEA:10272]
  1,2-di-(9Z-octadecenoyl)-sn-glycerol + ATP = 1,2-di-(9Z-octadecenoyl)-sn-glycero-3-phosphate + ADP + H(+) [RHEA:40327]
  1-octadecanoyl-2-(9Z,12Z)-octadecadienoyl-sn-glycerol + ATP = 1-octadecanoyl-2-(9Z,12Z-octadecadienoyl)-sn-glycero-3-phosphate + ADP + H(+) [RHEA:40339]
  1-eicosanoyl-2-(5Z,8Z,11Z,14Z)-eicosatetraenoyl-sn-glycerol + ATP = 1-eicosanoyl-2-(5Z,8Z,11Z,14Z)-eicosatetraenoyl-sn-glycero-3-phosphate + ADP + H(+) [RHEA:40331]
  1,2-di-(5Z,8Z,11Z,14Z)-eicosatetraenoyl-sn-glycerol + ATP = 1,2-di-(5Z,8Z,11Z,14Z)-eicosatetraenoyl-sn-glycero-3-phosphate + ADP + H(+) [RHEA:40351]
  1-hexadecanoyl-2-(5Z,8Z,11Z,14Z-eicosatetraenoyl)-sn-glycerol + ATP = 1-hexadecanoyl-2-(5Z,8Z,11Z,14Z-eicosatetraenoyl)-sn-glycero-3-phosphate + ADP + H(+) [RHEA:40335]
  1,2-di-(9Z,12Z-octadecadienoyl)-sn-glycerol + ATP = 1,2-di-(9Z,12Z-octadecadienoyl)-sn-glycero-3-phosphate + ADP + H(+) [RHEA:40355]
Member: diacylglycerol kinase (ATP) (EC 2.7.1.107). Genes: DGKE (A0A8C8HVK2)
  a 1,2-diacyl-sn-glycerol + ATP = a 1,2-diacyl-sn-glycero-3-phosphate + ADP + H(+) [RHEA:10272]
  1,2-di-(9Z-octadecenoyl)-sn-glycerol + ATP = 1,2-di-(9Z-octadecenoyl)-sn-glycero-3-phosphate + ADP + H(+) [RHEA:40327]
  1-octadecanoyl-2-(9Z,12Z)-octadecadienoyl-sn-glycerol + ATP = 1-octadecanoyl-2-(9Z,12Z-octadecadienoyl)-sn-glycero-3-phosphate + ADP + H(+) [RHEA:40339]
  1-hexadecanoyl-2-(5Z,8Z,11Z,14Z-eicosatetraenoyl)-sn-glycerol + ATP = 1-hexadecanoyl-2-(5Z,8Z,11Z,14Z-eicosatetraenoyl)-sn-glycero-3-phosphate + ADP + H(+) [RHEA:40335]
  1,2-di-(5Z,8Z,11Z,14Z)-eicosatetraenoyl-sn-glycerol + ATP = 1,2-di-(5Z,8Z,11Z,14Z)-eicosatetraenoyl-sn-glycero-3-phosphate + ADP + H(+) [RHEA:40351]
  1-eicosanoyl-2-(5Z,8Z,11Z,14Z)-eicosatetraenoyl-sn-glycerol + ATP = 1-eicosanoyl-2-(5Z,8Z,11Z,14Z)-eicosatetraenoyl-sn-glycero-3-phosphate + ADP + H(+) [RHEA:40331]
  1,2-di-(9Z,12Z-octadecadienoyl)-sn-glycerol + ATP = 1,2-di-(9Z,12Z-octadecadienoyl)-sn-glycero-3-phosphate + ADP + H(+) [RHEA:40355]
Member: diacylglycerol kinase (ATP) (EC 2.7.1.107); ceramide kinase (EC 2.7.1.138); acylglycerol kinase (EC 2.7.1.94). Genes: AGK (A0A8C8IKX7)
  a 1,2-diacyl-sn-glycerol + ATP = a 1,2-diacyl-sn-glycero-3-phosphate + ADP + H(+) [RHEA:10272]
  1,2-di-(9Z-octadecenoyl)-sn-glycerol + ATP = 1,2-di-(9Z-octadecenoyl)-sn-glycero-3-phosphate + ADP + H(+) [RHEA:40327]
  1-hexadecanoyl-sn-glycerol + ATP = 1-hexadecanoyl-sn-glycero-3-phosphate + ADP + H(+) [RHEA:43308]
  N-(hexanoyl)sphing-4-enine + ATP = N-hexanoylsphing-4-enine 1-phosphate + ADP + H(+) [RHEA:43312]
  2-(5Z,8Z,11Z,14Z-eicosatetraenoyl)-glycerol + ATP = 2-(5Z,8Z,11Z,14Z-eicosatetraenoyl)-sn-glycero-3-phosphate + ADP + H(+) [RHEA:43316]
  an N-acylsphing-4-enine + ATP = an N-acylsphing-4-enine 1-phosphate + ADP + H(+) [RHEA:17929]
  1-(9Z-octadecenoyl)-sn-glycerol + ATP = 1-(9Z-octadecenoyl)-sn-glycero-3-phosphate + ADP + H(+) [RHEA:41079]
  a monoacylglycerol + ATP = a monoacyl-sn-glycero-3-phosphate + ADP + H(+) [RHEA:19293]
  a 2-acylglycerol + ATP = a 2-acyl-sn-glycerol 3-phosphate + ADP + H(+) [RHEA:39847]
  a 1-acyl-sn-glycerol + ATP = a 1-acyl-sn-glycero-3-phosphate + ADP + H(+) [RHEA:33747]
  1-(5Z,8Z,11Z,14Z-eicosatetraenoyl)-sn-glycerol + ATP = 1-(5Z,8Z,11Z,14Z-eicosatetraenoyl)-sn-glycero-3-phosphate + ADP + H(+) [RHEA:43328]
Member: diacylglycerol kinase (ATP) (EC 2.7.1.107); ceramide kinase (EC 2.7.1.138); acylglycerol kinase (EC 2.7.1.94). Genes: AGK (A0A8C8IA02)
  a 1,2-diacyl-sn-glycerol + ATP = a 1,2-diacyl-sn-glycero-3-phosphate + ADP + H(+) [RHEA:10272]
  1,2-di-(9Z-octadecenoyl)-sn-glycerol + ATP = 1,2-di-(9Z-octadecenoyl)-sn-glycero-3-phosphate + ADP + H(+) [RHEA:40327]
  1-hexadecanoyl-sn-glycerol + ATP = 1-hexadecanoyl-sn-glycero-3-phosphate + ADP + H(+) [RHEA:43308]
  N-(hexanoyl)sphing-4-enine + ATP = N-hexanoylsphing-4-enine 1-phosphate + ADP + H(+) [RHEA:43312]
  2-(5Z,8Z,11Z,14Z-eicosatetraenoyl)-glycerol + ATP = 2-(5Z,8Z,11Z,14Z-eicosatetraenoyl)-sn-glycero-3-phosphate + ADP + H(+) [RHEA:43316]
  a 2-acylglycerol + ATP = a 2-acyl-sn-glycerol 3-phosphate + ADP + H(+) [RHEA:39847]
  an N-acylsphing-4-enine + ATP = an N-acylsphing-4-enine 1-phosphate + ADP + H(+) [RHEA:17929]
  1-(9Z-octadecenoyl)-sn-glycerol + ATP = 1-(9Z-octadecenoyl)-sn-glycero-3-phosphate + ADP + H(+) [RHEA:41079]
  a 1-acyl-sn-glycerol + ATP = a 1-acyl-sn-glycero-3-phosphate + ADP + H(+) [RHEA:33747]
  1-(5Z,8Z,11Z,14Z-eicosatetraenoyl)-sn-glycerol + ATP = 1-(5Z,8Z,11Z,14Z-eicosatetraenoyl)-sn-glycero-3-phosphate + ADP + H(+) [RHEA:43328]
  a monoacylglycerol + ATP = a monoacyl-sn-glycero-3-phosphate + ADP + H(+) [RHEA:19293]
Member: diacylglycerol kinase (ATP) (EC 2.7.1.107); ceramide kinase (EC 2.7.1.138); acylglycerol kinase (EC 2.7.1.94). Genes: AGK (A0A8C8ICR7)
  a 1,2-diacyl-sn-glycerol + ATP = a 1,2-diacyl-sn-glycero-3-phosphate + ADP + H(+) [RHEA:10272]
  1,2-di-(9Z-octadecenoyl)-sn-glycerol + ATP = 1,2-di-(9Z-octadecenoyl)-sn-glycero-3-phosphate + ADP + H(+) [RHEA:40327]
  1-hexadecanoyl-sn-glycerol + ATP = 1-hexadecanoyl-sn-glycero-3-phosphate + ADP + H(+) [RHEA:43308]
  N-(hexanoyl)sphing-4-enine + ATP = N-hexanoylsphing-4-enine 1-phosphate + ADP + H(+) [RHEA:43312]
  2-(5Z,8Z,11Z,14Z-eicosatetraenoyl)-glycerol + ATP = 2-(5Z,8Z,11Z,14Z-eicosatetraenoyl)-sn-glycero-3-phosphate + ADP + H(+) [RHEA:43316]
  a 2-acylglycerol + ATP = a 2-acyl-sn-glycerol 3-phosphate + ADP + H(+) [RHEA:39847]
  1-(9Z-octadecenoyl)-sn-glycerol + ATP = 1-(9Z-octadecenoyl)-sn-glycero-3-phosphate + ADP + H(+) [RHEA:41079]
  an N-acylsphing-4-enine + ATP = an N-acylsphing-4-enine 1-phosphate + ADP + H(+) [RHEA:17929]
  a 1-acyl-sn-glycerol + ATP = a 1-acyl-sn-glycero-3-phosphate + ADP + H(+) [RHEA:33747]
  1-(5Z,8Z,11Z,14Z-eicosatetraenoyl)-sn-glycerol + ATP = 1-(5Z,8Z,11Z,14Z-eicosatetraenoyl)-sn-glycero-3-phosphate + ADP + H(+) [RHEA:43328]
  a monoacylglycerol + ATP = a monoacyl-sn-glycero-3-phosphate + ADP + H(+) [RHEA:19293]
Member: diacylglycerol kinase (ATP) (EC 2.7.1.107); ceramide kinase (EC 2.7.1.138); acylglycerol kinase (EC 2.7.1.94). Genes: AGK (A0A8C8IBE3)
  a 1,2-diacyl-sn-glycerol + ATP = a 1,2-diacyl-sn-glycero-3-phosphate + ADP + H(+) [RHEA:10272]
  1,2-di-(9Z-octadecenoyl)-sn-glycerol + ATP = 1,2-di-(9Z-octadecenoyl)-sn-glycero-3-phosphate + ADP + H(+) [RHEA:40327]
  1-hexadecanoyl-sn-glycerol + ATP = 1-hexadecanoyl-sn-glycero-3-phosphate + ADP + H(+) [RHEA:43308]
  N-(hexanoyl)sphing-4-enine + ATP = N-hexanoylsphing-4-enine 1-phosphate + ADP + H(+) [RHEA:43312]
  2-(5Z,8Z,11Z,14Z-eicosatetraenoyl)-glycerol + ATP = 2-(5Z,8Z,11Z,14Z-eicosatetraenoyl)-sn-glycero-3-phosphate + ADP + H(+) [RHEA:43316]
  1-(9Z-octadecenoyl)-sn-glycerol + ATP = 1-(9Z-octadecenoyl)-sn-glycero-3-phosphate + ADP + H(+) [RHEA:41079]
  an N-acylsphing-4-enine + ATP = an N-acylsphing-4-enine 1-phosphate + ADP + H(+) [RHEA:17929]
  a monoacylglycerol + ATP = a monoacyl-sn-glycero-3-phosphate + ADP + H(+) [RHEA:19293]
  a 1-acyl-sn-glycerol + ATP = a 1-acyl-sn-glycero-3-phosphate + ADP + H(+) [RHEA:33747]
  1-(5Z,8Z,11Z,14Z-eicosatetraenoyl)-sn-glycerol + ATP = 1-(5Z,8Z,11Z,14Z-eicosatetraenoyl)-sn-glycero-3-phosphate + ADP + H(+) [RHEA:43328]
  a 2-acylglycerol + ATP = a 2-acyl-sn-glycerol 3-phosphate + ADP + H(+) [RHEA:39847]
Member: diacylglycerol O-acyltransferase (EC 2.3.1.20); retinol O-fatty-acyltransferase (EC 2.3.1.76). Genes: LOC112264326 (A0A8C8F9R7)
  an acyl-CoA + a 1,2-diacyl-sn-glycerol = a triacyl-sn-glycerol + CoA [RHEA:10868]
  1,3-di-(9Z-octadecenoyl)-glycerol + (9Z)-octadecenoyl-CoA = 1,2,3-tri-(9Z-octadecenoyl)-glycerol + CoA [RHEA:38435]
  hexadecan-1-ol + hexadecanoyl-CoA = hexadecyl hexadecanoate + CoA [RHEA:38167]
  1,2-di-(9Z-octadecenoyl)-sn-glycerol + hexadecanoyl-CoA = 1,2-di-(9Z)-octadecenoyl-3-hexadecanoyl-sn-glycerol + CoA [RHEA:38163]
  2-(9Z-octadecenoyl)-glycerol + (9Z)-octadecenoyl-CoA = 1,2-di-(9Z-octadecenoyl)-sn-glycerol + CoA [RHEA:37911]
  1-(9Z-octadecenoyl)-glycerol + (9Z)-octadecenoyl-CoA = 1,2-di-(9Z-octadecenoyl)-glycerol + CoA [RHEA:37915]
  all-trans-retinol + hexadecanoyl-CoA = all-trans-retinyl hexadecanoate + CoA [RHEA:38175]
  1,2-di-(9Z-octadecenoyl)-sn-glycerol + (9Z)-octadecenoyl-CoA = 1,2,3-tri-(9Z-octadecenoyl)-glycerol + CoA [RHEA:38219]
  1-octadecanoyl-2-(5Z,8Z,11Z,14Z-eicosatetraenoyl)-sn-glycerol + (9Z)-octadecenoyl-CoA = 1-octadecanoyl-2-(5Z,8Z,11Z,14Z)-eicosatetraenoyl-3-(9Z)-octadecenoyl-sn-glycerol + CoA [RHEA:38307]
  2,3-di-(9Z)-octadecenoyl-sn-glycerol + (9Z)-octadecenoyl-CoA = 1,2,3-tri-(9Z-octadecenoyl)-glycerol + CoA [RHEA:38439]
  1-O-(9Z-octadecenyl)-glycerol + (9Z)-octadecenoyl-CoA = 1-O-(9Z-octadecyl)-3-(9Z-octadecenoyl)-glycerol + CoA [RHEA:55340]
  13-cis-retinol + hexadecanoyl-CoA = 13-cis-retinyl hexadecanoate + CoA [RHEA:55296]
  hexadecane-1,2-diol + 2 hexadecanoyl-CoA = 1,2-O,O-dihexadecanoyl-1,2-hexadecanediol + 2 CoA [RHEA:38211]
  1,2-di-(9Z-octadecenoyl)-glycerol + (9Z)-octadecenoate + H(+) = 1,2,3-tri-(9Z-octadecenoyl)-glycerol + H2O [RHEA:38379]
  hexadecane-1,2-diol + hexadecanoyl-CoA = 2-hydroxyhexadecyl hexadecanoate + CoA [RHEA:38171]
  all-trans-retinol + an acyl-CoA = an all-trans-retinyl ester + CoA [RHEA:11488]
  1-O-(9Z-octadecyl)-3-(9Z-octadecenoyl)-glycerol + (9Z)-octadecenoyl-CoA = 1-O-(9Z-octadecenyl)-2,3-di-(9Z-octadecenoyl)glycerol + CoA [RHEA:55344]
  2-(9Z-octadecenoyl)-glycerol + hexadecanoyl-CoA = 1-hexadecanoyl-2-(9Z-octadecenoyl)-sn-glycerol + CoA [RHEA:38071]
Member: retinol O-fatty-acyltransferase (EC 2.3.1.76); diacylglycerol O-acyltransferase (EC 2.3.1.20). Genes: dgat1a (A0A8C8ELE7)
  all-trans-retinol + an acyl-CoA = an all-trans-retinyl ester + CoA [RHEA:11488]
  1,2-di-(9Z-octadecenoyl)-glycerol + (9Z)-octadecenoate + H(+) = 1,2,3-tri-(9Z-octadecenoyl)-glycerol + H2O [RHEA:38379]
  hexadecane-1,2-diol + hexadecanoyl-CoA = 2-hydroxyhexadecyl hexadecanoate + CoA [RHEA:38171]
  2-(9Z-octadecenoyl)-glycerol + hexadecanoyl-CoA = 1-hexadecanoyl-2-(9Z-octadecenoyl)-sn-glycerol + CoA [RHEA:38071]
  2,3-di-(9Z)-octadecenoyl-sn-glycerol + (9Z)-octadecenoyl-CoA = 1,2,3-tri-(9Z-octadecenoyl)-glycerol + CoA [RHEA:38439]
  1-octadecanoyl-2-(5Z,8Z,11Z,14Z-eicosatetraenoyl)-sn-glycerol + (9Z)-octadecenoyl-CoA = 1-octadecanoyl-2-(5Z,8Z,11Z,14Z)-eicosatetraenoyl-3-(9Z)-octadecenoyl-sn-glycerol + CoA [RHEA:38307]
  1-O-(9Z-octadecenyl)-glycerol + (9Z)-octadecenoyl-CoA = 1-O-(9Z-octadecyl)-3-(9Z-octadecenoyl)-glycerol + CoA [RHEA:55340]
  1,2-di-(9Z-octadecenoyl)-sn-glycerol + (9Z)-octadecenoyl-CoA = 1,2,3-tri-(9Z-octadecenoyl)-glycerol + CoA [RHEA:38219]
  hexadecane-1,2-diol + 2 hexadecanoyl-CoA = 1,2-O,O-dihexadecanoyl-1,2-hexadecanediol + 2 CoA [RHEA:38211]
  13-cis-retinol + hexadecanoyl-CoA = 13-cis-retinyl hexadecanoate + CoA [RHEA:55296]
  1,2-di-(9Z-octadecenoyl)-sn-glycerol + hexadecanoyl-CoA = 1,2-di-(9Z)-octadecenoyl-3-hexadecanoyl-sn-glycerol + CoA [RHEA:38163]
  2-(9Z-octadecenoyl)-glycerol + (9Z)-octadecenoyl-CoA = 1,2-di-(9Z-octadecenoyl)-sn-glycerol + CoA [RHEA:37911]
  1-(9Z-octadecenoyl)-glycerol + (9Z)-octadecenoyl-CoA = 1,2-di-(9Z-octadecenoyl)-glycerol + CoA [RHEA:37915]
  hexadecan-1-ol + hexadecanoyl-CoA = hexadecyl hexadecanoate + CoA [RHEA:38167]
  1-O-(9Z-octadecyl)-3-(9Z-octadecenoyl)-glycerol + (9Z)-octadecenoyl-CoA = 1-O-(9Z-octadecenyl)-2,3-di-(9Z-octadecenoyl)glycerol + CoA [RHEA:55344]
  all-trans-retinol + hexadecanoyl-CoA = all-trans-retinyl hexadecanoate + CoA [RHEA:38175]
  1,3-di-(9Z-octadecenoyl)-glycerol + (9Z)-octadecenoyl-CoA = 1,2,3-tri-(9Z-octadecenoyl)-glycerol + CoA [RHEA:38435]
  an acyl-CoA + a 1,2-diacyl-sn-glycerol = a triacyl-sn-glycerol + CoA [RHEA:10868]
Member: retinol O-fatty-acyltransferase (EC 2.3.1.76); diacylglycerol O-acyltransferase (EC 2.3.1.20). Genes: LOC112264326 (A0A8C8FC99)
  1,2-di-(9Z-octadecenoyl)-sn-glycerol + (9Z)-octadecenoyl-CoA = 1,2,3-tri-(9Z-octadecenoyl)-glycerol + CoA [RHEA:38219]
  2-(9Z-octadecenoyl)-glycerol + hexadecanoyl-CoA = 1-hexadecanoyl-2-(9Z-octadecenoyl)-sn-glycerol + CoA [RHEA:38071]
  1-O-(9Z-octadecenyl)-glycerol + (9Z)-octadecenoyl-CoA = 1-O-(9Z-octadecyl)-3-(9Z-octadecenoyl)-glycerol + CoA [RHEA:55340]
  all-trans-retinol + an acyl-CoA = an all-trans-retinyl ester + CoA [RHEA:11488]
  1,2-di-(9Z-octadecenoyl)-glycerol + (9Z)-octadecenoate + H(+) = 1,2,3-tri-(9Z-octadecenoyl)-glycerol + H2O [RHEA:38379]
  hexadecan-1-ol + hexadecanoyl-CoA = hexadecyl hexadecanoate + CoA [RHEA:38167]
  1,2-di-(9Z-octadecenoyl)-sn-glycerol + hexadecanoyl-CoA = 1,2-di-(9Z)-octadecenoyl-3-hexadecanoyl-sn-glycerol + CoA [RHEA:38163]
  2-(9Z-octadecenoyl)-glycerol + (9Z)-octadecenoyl-CoA = 1,2-di-(9Z-octadecenoyl)-sn-glycerol + CoA [RHEA:37911]
  1-(9Z-octadecenoyl)-glycerol + (9Z)-octadecenoyl-CoA = 1,2-di-(9Z-octadecenoyl)-glycerol + CoA [RHEA:37915]
  2,3-di-(9Z)-octadecenoyl-sn-glycerol + (9Z)-octadecenoyl-CoA = 1,2,3-tri-(9Z-octadecenoyl)-glycerol + CoA [RHEA:38439]
  1,3-di-(9Z-octadecenoyl)-glycerol + (9Z)-octadecenoyl-CoA = 1,2,3-tri-(9Z-octadecenoyl)-glycerol + CoA [RHEA:38435]
  hexadecane-1,2-diol + 2 hexadecanoyl-CoA = 1,2-O,O-dihexadecanoyl-1,2-hexadecanediol + 2 CoA [RHEA:38211]
  13-cis-retinol + hexadecanoyl-CoA = 13-cis-retinyl hexadecanoate + CoA [RHEA:55296]
  1-O-(9Z-octadecyl)-3-(9Z-octadecenoyl)-glycerol + (9Z)-octadecenoyl-CoA = 1-O-(9Z-octadecenyl)-2,3-di-(9Z-octadecenoyl)glycerol + CoA [RHEA:55344]
  all-trans-retinol + hexadecanoyl-CoA = all-trans-retinyl hexadecanoate + CoA [RHEA:38175]
  hexadecane-1,2-diol + hexadecanoyl-CoA = 2-hydroxyhexadecyl hexadecanoate + CoA [RHEA:38171]
  1-octadecanoyl-2-(5Z,8Z,11Z,14Z-eicosatetraenoyl)-sn-glycerol + (9Z)-octadecenoyl-CoA = 1-octadecanoyl-2-(5Z,8Z,11Z,14Z)-eicosatetraenoyl-3-(9Z)-octadecenoyl-sn-glycerol + CoA [RHEA:38307]
  an acyl-CoA + a 1,2-diacyl-sn-glycerol = a triacyl-sn-glycerol + CoA [RHEA:10868]
Member: diacylglycerol O-acyltransferase (EC 2.3.1.20); retinol O-fatty-acyltransferase (EC 2.3.1.76). Genes: LOC112264326 (A0A8C8FAT4)
  1-octadecanoyl-2-(5Z,8Z,11Z,14Z-eicosatetraenoyl)-sn-glycerol + (9Z)-octadecenoyl-CoA = 1-octadecanoyl-2-(5Z,8Z,11Z,14Z)-eicosatetraenoyl-3-(9Z)-octadecenoyl-sn-glycerol + CoA [RHEA:38307]
  hexadecane-1,2-diol + 2 hexadecanoyl-CoA = 1,2-O,O-dihexadecanoyl-1,2-hexadecanediol + 2 CoA [RHEA:38211]
  hexadecane-1,2-diol + hexadecanoyl-CoA = 2-hydroxyhexadecyl hexadecanoate + CoA [RHEA:38171]
  13-cis-retinol + hexadecanoyl-CoA = 13-cis-retinyl hexadecanoate + CoA [RHEA:55296]
  1,2-di-(9Z-octadecenoyl)-glycerol + (9Z)-octadecenoate + H(+) = 1,2,3-tri-(9Z-octadecenoyl)-glycerol + H2O [RHEA:38379]
  1-O-(9Z-octadecenyl)-glycerol + (9Z)-octadecenoyl-CoA = 1-O-(9Z-octadecyl)-3-(9Z-octadecenoyl)-glycerol + CoA [RHEA:55340]
  1,3-di-(9Z-octadecenoyl)-glycerol + (9Z)-octadecenoyl-CoA = 1,2,3-tri-(9Z-octadecenoyl)-glycerol + CoA [RHEA:38435]
  hexadecan-1-ol + hexadecanoyl-CoA = hexadecyl hexadecanoate + CoA [RHEA:38167]
  2-(9Z-octadecenoyl)-glycerol + (9Z)-octadecenoyl-CoA = 1,2-di-(9Z-octadecenoyl)-sn-glycerol + CoA [RHEA:37911]
  1-(9Z-octadecenoyl)-glycerol + (9Z)-octadecenoyl-CoA = 1,2-di-(9Z-octadecenoyl)-glycerol + CoA [RHEA:37915]
  all-trans-retinol + hexadecanoyl-CoA = all-trans-retinyl hexadecanoate + CoA [RHEA:38175]
  an acyl-CoA + a 1,2-diacyl-sn-glycerol = a triacyl-sn-glycerol + CoA [RHEA:10868]
  1,2-di-(9Z-octadecenoyl)-sn-glycerol + hexadecanoyl-CoA = 1,2-di-(9Z)-octadecenoyl-3-hexadecanoyl-sn-glycerol + CoA [RHEA:38163]
  2,3-di-(9Z)-octadecenoyl-sn-glycerol + (9Z)-octadecenoyl-CoA = 1,2,3-tri-(9Z-octadecenoyl)-glycerol + CoA [RHEA:38439]
  2-(9Z-octadecenoyl)-glycerol + hexadecanoyl-CoA = 1-hexadecanoyl-2-(9Z-octadecenoyl)-sn-glycerol + CoA [RHEA:38071]
  all-trans-retinol + an acyl-CoA = an all-trans-retinyl ester + CoA [RHEA:11488]
  1-O-(9Z-octadecyl)-3-(9Z-octadecenoyl)-glycerol + (9Z)-octadecenoyl-CoA = 1-O-(9Z-octadecenyl)-2,3-di-(9Z-octadecenoyl)glycerol + CoA [RHEA:55344]
  1,2-di-(9Z-octadecenoyl)-sn-glycerol + (9Z)-octadecenoyl-CoA = 1,2,3-tri-(9Z-octadecenoyl)-glycerol + CoA [RHEA:38219]
Member. Genes: DGKH (A0A8C8H938)
  1,2-di-(9Z-octadecenoyl)-sn-glycerol + ATP = 1,2-di-(9Z-octadecenoyl)-sn-glycero-3-phosphate + ADP + H(+) [RHEA:40327]
Member: diacylglycerol kinase (ATP) (EC 2.7.1.107). Genes: DGKQ (A0A8C8C3X0), DGKD (A0A8C8CX60), si:dkey-172j4.3 (A0A8C8FPA9), DGKZ (A0A8C8FQ35), DGKH (A0A8C8HAL1), DGKE (A0A8C8HRG8)
  1,2-di-(9Z-octadecenoyl)-sn-glycerol + ATP = 1,2-di-(9Z-octadecenoyl)-sn-glycero-3-phosphate + ADP + H(+) [RHEA:40327]
  a 1,2-diacyl-sn-glycerol + ATP = a 1,2-diacyl-sn-glycero-3-phosphate + ADP + H(+) [RHEA:10272]
Member: diacylglycerol kinase (ATP) (EC 2.7.1.107); ceramide kinase (EC 2.7.1.138); acylglycerol kinase (EC 2.7.1.94). Genes: AGK (A0A8C8IJP6)
  1,2-di-(9Z-octadecenoyl)-sn-glycerol + ATP = 1,2-di-(9Z-octadecenoyl)-sn-glycero-3-phosphate + ADP + H(+) [RHEA:40327]
  a 1,2-diacyl-sn-glycerol + ATP = a 1,2-diacyl-sn-glycero-3-phosphate + ADP + H(+) [RHEA:10272]
  an N-acylsphing-4-enine + ATP = an N-acylsphing-4-enine 1-phosphate + ADP + H(+) [RHEA:17929]
  a 2-acylglycerol + ATP = a 2-acyl-sn-glycerol 3-phosphate + ADP + H(+) [RHEA:39847]
  1-(9Z-octadecenoyl)-sn-glycerol + ATP = 1-(9Z-octadecenoyl)-sn-glycero-3-phosphate + ADP + H(+) [RHEA:41079]
  1-hexadecanoyl-sn-glycerol + ATP = 1-hexadecanoyl-sn-glycero-3-phosphate + ADP + H(+) [RHEA:43308]
  N-(hexanoyl)sphing-4-enine + ATP = N-hexanoylsphing-4-enine 1-phosphate + ADP + H(+) [RHEA:43312]
  2-(5Z,8Z,11Z,14Z-eicosatetraenoyl)-glycerol + ATP = 2-(5Z,8Z,11Z,14Z-eicosatetraenoyl)-sn-glycero-3-phosphate + ADP + H(+) [RHEA:43316]
  a monoacylglycerol + ATP = a monoacyl-sn-glycero-3-phosphate + ADP + H(+) [RHEA:19293]
  a 1-acyl-sn-glycerol + ATP = a 1-acyl-sn-glycero-3-phosphate + ADP + H(+) [RHEA:33747]
  1-(5Z,8Z,11Z,14Z-eicosatetraenoyl)-sn-glycerol + ATP = 1-(5Z,8Z,11Z,14Z-eicosatetraenoyl)-sn-glycero-3-phosphate + ADP + H(+) [RHEA:43328]
Member: diacylglycerol kinase (ATP) (EC 2.7.1.107); ceramide kinase (EC 2.7.1.138); acylglycerol kinase (EC 2.7.1.94). Genes: AGK (A0A8C8JDA2)
  1,2-di-(9Z-octadecenoyl)-sn-glycerol + ATP = 1,2-di-(9Z-octadecenoyl)-sn-glycero-3-phosphate + ADP + H(+) [RHEA:40327]
  a 1,2-diacyl-sn-glycerol + ATP = a 1,2-diacyl-sn-glycero-3-phosphate + ADP + H(+) [RHEA:10272]
  a 2-acylglycerol + ATP = a 2-acyl-sn-glycerol 3-phosphate + ADP + H(+) [RHEA:39847]
  an N-acylsphing-4-enine + ATP = an N-acylsphing-4-enine 1-phosphate + ADP + H(+) [RHEA:17929]
  1-(9Z-octadecenoyl)-sn-glycerol + ATP = 1-(9Z-octadecenoyl)-sn-glycero-3-phosphate + ADP + H(+) [RHEA:41079]
  a 1-acyl-sn-glycerol + ATP = a 1-acyl-sn-glycero-3-phosphate + ADP + H(+) [RHEA:33747]
  1-(5Z,8Z,11Z,14Z-eicosatetraenoyl)-sn-glycerol + ATP = 1-(5Z,8Z,11Z,14Z-eicosatetraenoyl)-sn-glycero-3-phosphate + ADP + H(+) [RHEA:43328]
  1-hexadecanoyl-sn-glycerol + ATP = 1-hexadecanoyl-sn-glycero-3-phosphate + ADP + H(+) [RHEA:43308]
  N-(hexanoyl)sphing-4-enine + ATP = N-hexanoylsphing-4-enine 1-phosphate + ADP + H(+) [RHEA:43312]
  2-(5Z,8Z,11Z,14Z-eicosatetraenoyl)-glycerol + ATP = 2-(5Z,8Z,11Z,14Z-eicosatetraenoyl)-sn-glycero-3-phosphate + ADP + H(+) [RHEA:43316]
  a monoacylglycerol + ATP = a monoacyl-sn-glycero-3-phosphate + ADP + H(+) [RHEA:19293]
Member: diacylglycerol kinase (ATP) (EC 2.7.1.107). Genes: dgkzb (A0A8C8JDV4)
  1,2-di-(9Z-octadecenoyl)-sn-glycerol + ATP = 1,2-di-(9Z-octadecenoyl)-sn-glycero-3-phosphate + ADP + H(+) [RHEA:40327]
  a 1,2-diacyl-sn-glycerol + ATP = a 1,2-diacyl-sn-glycero-3-phosphate + ADP + H(+) [RHEA:10272]
  1-octadecanoyl-2-(5Z,8Z,11Z,14Z-eicosatetraenoyl)-sn-glycerol + ATP = 1-octadecanoyl-2-(5Z,8Z,11Z,14Z-eicosatetraenoyl)-sn-glycero-3-phosphate + ADP + H(+) [RHEA:40323]
Member: diacylglycerol kinase (ATP) (EC 2.7.1.107). Genes: LOC112216243 (A0A8C8C978), LOC112215931 (A0A8C8CZG3), DGKB (A0A8C8FIQ8), DGKG (A0A8C8H2B7)
  1,2-di-(9Z-octadecenoyl)-sn-glycerol + ATP = 1,2-di-(9Z-octadecenoyl)-sn-glycero-3-phosphate + ADP + H(+) [RHEA:40327]
  a 1,2-diacyl-sn-glycerol + ATP = a 1,2-diacyl-sn-glycero-3-phosphate + ADP + H(+) [RHEA:10272]
  1-octadecanoyl-2-(5Z,8Z,11Z,14Z-eicosatetraenoyl)-sn-glycerol + ATP = 1-octadecanoyl-2-(5Z,8Z,11Z,14Z-eicosatetraenoyl)-sn-glycero-3-phosphate + ADP + H(+) [RHEA:40323]
  1,2-didecanoyl-sn-glycerol + ATP = 1,2-didecanoyl-sn-glycero-3-phosphate + ADP + H(+) [RHEA:43428]
Member: diacylglycerol kinase (ATP) (EC 2.7.1.107); alkylglycerol kinase (EC 2.7.1.93). Genes: LOC112249011 (A0A8C8LV36)
  1,2-di-(9Z-octadecenoyl)-sn-glycerol + ATP = 1,2-di-(9Z-octadecenoyl)-sn-glycero-3-phosphate + ADP + H(+) [RHEA:40327]
  a 1,2-diacyl-sn-glycerol + ATP = a 1,2-diacyl-sn-glycero-3-phosphate + ADP + H(+) [RHEA:10272]
  1-octadecanoyl-2-(5Z,8Z,11Z,14Z-eicosatetraenoyl)-sn-glycerol + ATP = 1-octadecanoyl-2-(5Z,8Z,11Z,14Z-eicosatetraenoyl)-sn-glycero-3-phosphate + ADP + H(+) [RHEA:40323]
  1,2-didecanoyl-sn-glycerol + ATP = 1,2-didecanoyl-sn-glycero-3-phosphate + ADP + H(+) [RHEA:43428]
  a 1-O-alkyl-sn-glycerol + ATP = a 1-O-alkyl-sn-glycero-3-phosphate + ADP + H(+) [RHEA:16937]
  1-O-hexadecyl-2-acetyl-sn-glycerol + ATP = 1-O-hexadecyl-2-acetyl-sn-glycero-3-phosphate + ADP + H(+) [RHEA:41676]
  1-O-hexadecyl-sn-glycerol + ATP = 1-O-hexadecyl-sn-glycero-3-phosphate + ADP + H(+) [RHEA:41672]
  1-O-alkyl-2-acyl-sn-glycerol + ATP = 1-O-alkyl-2-acyl-sn-glycero-3-phosphate + ADP + H(+) [RHEA:44072]
  1-O-hexadecyl-2-(5Z,8Z,11Z,14Z-eicosatetraenoyl)-sn-glycerol + ATP = 1-O-hexadecyl-2-(5Z,8Z,11Z,14Z-eicosatetraenoyl)-sn-glycero-3-phosphate + ADP + H(+) [RHEA:40403]
  1-hexadecanoyl-2-(9Z-octadecenoyl)-sn-glycerol + ATP = 1-hexadecanoyl-2-(9Z-octadecenoyl)-sn-glycero-3-phosphate + ADP + H(+) [RHEA:43416]
  1-O-hexadecyl-2-(9Z-octadecenoyl)-sn-glycerol + ATP = 1-O-hexadecyl-2-(9Z-octadecenoyl)-sn-glycero-3-phosphate + ADP + H(+) [RHEA:40407]
  1,2-di-(5Z,8Z,11Z,14Z)-eicosatetraenoyl-sn-glycerol + ATP = 1,2-di-(5Z,8Z,11Z,14Z)-eicosatetraenoyl-sn-glycero-3-phosphate + ADP + H(+) [RHEA:40351]
  1-eicosanoyl-2-(5Z,8Z,11Z,14Z)-eicosatetraenoyl-sn-glycerol + ATP = 1-eicosanoyl-2-(5Z,8Z,11Z,14Z)-eicosatetraenoyl-sn-glycero-3-phosphate + ADP + H(+) [RHEA:40331]
  1-hexadecanoyl-2-(5Z,8Z,11Z,14Z-eicosatetraenoyl)-sn-glycerol + ATP = 1-hexadecanoyl-2-(5Z,8Z,11Z,14Z-eicosatetraenoyl)-sn-glycero-3-phosphate + ADP + H(+) [RHEA:40335]
  1,2-ditetradecanoyl-sn-glycerol + ATP = 1,2-ditetradecanoyl-sn-glycero-3-phosphate + ADP + H(+) [RHEA:43444]
  1-(9Z-octadecenoyl)-2-hexadecanoyl-sn-glycerol + ATP = 1-(9Z)-octadecenoyl-2-hexadecanoyl-sn-glycero-3-phosphate + ADP + H(+) [RHEA:43420]
  1-octadecanoyl-2-(4Z,7Z,10Z,13Z,16Z,19Z-docosahexaenoyl)-sn-glycerol + ATP = 1-octadecanoyl-2-(4Z,7Z,10Z,13Z,16Z,19Z-docosahexaenoyl)-sn-glycero-3-phosphate + ADP + H(+) [RHEA:40359]
  1-octadecanoyl-2-(9Z-octadecenoyl)-sn-glycerol + ATP = 1-octadecanoyl-2-(9Z-octadecenoyl)-sn-glycero-3-phosphate + ADP + H(+) [RHEA:43424]
Member: diacylglycerol kinase (ATP) (EC 2.7.1.107); alkylglycerol kinase (EC 2.7.1.93). Genes: LOC112249011 (A0A8C8G8Y2)
  1,2-di-(9Z-octadecenoyl)-sn-glycerol + ATP = 1,2-di-(9Z-octadecenoyl)-sn-glycero-3-phosphate + ADP + H(+) [RHEA:40327]
  a 1,2-diacyl-sn-glycerol + ATP = a 1,2-diacyl-sn-glycero-3-phosphate + ADP + H(+) [RHEA:10272]
  1-octadecanoyl-2-(5Z,8Z,11Z,14Z-eicosatetraenoyl)-sn-glycerol + ATP = 1-octadecanoyl-2-(5Z,8Z,11Z,14Z-eicosatetraenoyl)-sn-glycero-3-phosphate + ADP + H(+) [RHEA:40323]
  1,2-didecanoyl-sn-glycerol + ATP = 1,2-didecanoyl-sn-glycero-3-phosphate + ADP + H(+) [RHEA:43428]
  a 1-O-alkyl-sn-glycerol + ATP = a 1-O-alkyl-sn-glycero-3-phosphate + ADP + H(+) [RHEA:16937]
  1-O-alkyl-2-acyl-sn-glycerol + ATP = 1-O-alkyl-2-acyl-sn-glycero-3-phosphate + ADP + H(+) [RHEA:44072]
  1-O-hexadecyl-sn-glycerol + ATP = 1-O-hexadecyl-sn-glycero-3-phosphate + ADP + H(+) [RHEA:41672]
  1-O-hexadecyl-2-acetyl-sn-glycerol + ATP = 1-O-hexadecyl-2-acetyl-sn-glycero-3-phosphate + ADP + H(+) [RHEA:41676]
  1-O-hexadecyl-2-(5Z,8Z,11Z,14Z-eicosatetraenoyl)-sn-glycerol + ATP = 1-O-hexadecyl-2-(5Z,8Z,11Z,14Z-eicosatetraenoyl)-sn-glycero-3-phosphate + ADP + H(+) [RHEA:40403]
  1-hexadecanoyl-2-(9Z-octadecenoyl)-sn-glycerol + ATP = 1-hexadecanoyl-2-(9Z-octadecenoyl)-sn-glycero-3-phosphate + ADP + H(+) [RHEA:43416]
  1-O-hexadecyl-2-(9Z-octadecenoyl)-sn-glycerol + ATP = 1-O-hexadecyl-2-(9Z-octadecenoyl)-sn-glycero-3-phosphate + ADP + H(+) [RHEA:40407]
  1-hexadecanoyl-2-(5Z,8Z,11Z,14Z-eicosatetraenoyl)-sn-glycerol + ATP = 1-hexadecanoyl-2-(5Z,8Z,11Z,14Z-eicosatetraenoyl)-sn-glycero-3-phosphate + ADP + H(+) [RHEA:40335]
  1-eicosanoyl-2-(5Z,8Z,11Z,14Z)-eicosatetraenoyl-sn-glycerol + ATP = 1-eicosanoyl-2-(5Z,8Z,11Z,14Z)-eicosatetraenoyl-sn-glycero-3-phosphate + ADP + H(+) [RHEA:40331]
  1,2-di-(5Z,8Z,11Z,14Z)-eicosatetraenoyl-sn-glycerol + ATP = 1,2-di-(5Z,8Z,11Z,14Z)-eicosatetraenoyl-sn-glycero-3-phosphate + ADP + H(+) [RHEA:40351]
  1-octadecanoyl-2-(4Z,7Z,10Z,13Z,16Z,19Z-docosahexaenoyl)-sn-glycerol + ATP = 1-octadecanoyl-2-(4Z,7Z,10Z,13Z,16Z,19Z-docosahexaenoyl)-sn-glycero-3-phosphate + ADP + H(+) [RHEA:40359]
  1-(9Z-octadecenoyl)-2-hexadecanoyl-sn-glycerol + ATP = 1-(9Z)-octadecenoyl-2-hexadecanoyl-sn-glycero-3-phosphate + ADP + H(+) [RHEA:43420]
  1,2-ditetradecanoyl-sn-glycerol + ATP = 1,2-ditetradecanoyl-sn-glycero-3-phosphate + ADP + H(+) [RHEA:43444]
  1-octadecanoyl-2-(9Z-octadecenoyl)-sn-glycerol + ATP = 1-octadecanoyl-2-(9Z-octadecenoyl)-sn-glycero-3-phosphate + ADP + H(+) [RHEA:43424]
Member: diacylglycerol kinase (ATP) (EC 2.7.1.107); alkylglycerol kinase (EC 2.7.1.93). Genes: LOC112216243 (A0A8C8CEX2)
  1,2-di-(9Z-octadecenoyl)-sn-glycerol + ATP = 1,2-di-(9Z-octadecenoyl)-sn-glycero-3-phosphate + ADP + H(+) [RHEA:40327]
  a 1,2-diacyl-sn-glycerol + ATP = a 1,2-diacyl-sn-glycero-3-phosphate + ADP + H(+) [RHEA:10272]
  1-octadecanoyl-2-(5Z,8Z,11Z,14Z-eicosatetraenoyl)-sn-glycerol + ATP = 1-octadecanoyl-2-(5Z,8Z,11Z,14Z-eicosatetraenoyl)-sn-glycero-3-phosphate + ADP + H(+) [RHEA:40323]
  1,2-didecanoyl-sn-glycerol + ATP = 1,2-didecanoyl-sn-glycero-3-phosphate + ADP + H(+) [RHEA:43428]
  a 1-O-alkyl-sn-glycerol + ATP = a 1-O-alkyl-sn-glycero-3-phosphate + ADP + H(+) [RHEA:16937]
  1-O-alkyl-2-acyl-sn-glycerol + ATP = 1-O-alkyl-2-acyl-sn-glycero-3-phosphate + ADP + H(+) [RHEA:44072]
  1-O-hexadecyl-sn-glycerol + ATP = 1-O-hexadecyl-sn-glycero-3-phosphate + ADP + H(+) [RHEA:41672]
  1-O-hexadecyl-2-acetyl-sn-glycerol + ATP = 1-O-hexadecyl-2-acetyl-sn-glycero-3-phosphate + ADP + H(+) [RHEA:41676]
  1-O-hexadecyl-2-(5Z,8Z,11Z,14Z-eicosatetraenoyl)-sn-glycerol + ATP = 1-O-hexadecyl-2-(5Z,8Z,11Z,14Z-eicosatetraenoyl)-sn-glycero-3-phosphate + ADP + H(+) [RHEA:40403]
  1-hexadecanoyl-2-(9Z-octadecenoyl)-sn-glycerol + ATP = 1-hexadecanoyl-2-(9Z-octadecenoyl)-sn-glycero-3-phosphate + ADP + H(+) [RHEA:43416]
  1-O-hexadecyl-2-(9Z-octadecenoyl)-sn-glycerol + ATP = 1-O-hexadecyl-2-(9Z-octadecenoyl)-sn-glycero-3-phosphate + ADP + H(+) [RHEA:40407]
  1,2-dihexadecanoyl-sn-glycerol + ATP = 1,2-dihexadecanoyl-sn-glycero-3-phosphate + ADP + H(+) [RHEA:63324]
  2-(9Z-octadecenoyl)-glycerol + ATP = 2-(9Z-octadecenoyl)-sn-glycero-3-phosphate + ADP + H(+) [RHEA:63328]
